Organism: Homo sapiens

Components:
- LGALS7 (Galectin-7, UniProt P47929)
- EPPK1 (Epiplakin, UniProt P58107)
- KIR3DS1 (Killer cell immunoglobulin-like receptor 3DS1, UniProt Q14943)

hu.MAP: huMAP3_03348.1
Evidence: machine learning method evidence used in automatic assertion (ECO:0008004)

Complex: Predicted complex EPPK1-KIR3DS1-LGALS7
Complex Portal accession: CPX-18188